Ribosome - Candidatus Tyloplasma litorale
KEGG pathway tll03010
Organism: Candidatus Tyloplasma litorale (Prokaryotes > Bacteria > Mycoplasmatota > Tyloplasma)
The steps and any description are KEGG's general ones. This genome's genes are matched to them by orthology.
Only part of this genome's gene assignments is listed here.
Class: Genetic Information Processing > Translation

## Genes
rplA (TYPL_4720): large subunit ribosomal protein L1 [K02863]
rplJ (TYPL_4710): large subunit ribosomal protein L10 [K02864]
rplK (TYPL_4730): large subunit ribosomal protein L11 [K02867]
rplN (TYPL_4150): large subunit ribosomal protein L14 [K02874]
rplO (TYPL_4070): large subunit ribosomal protein L15 [K02876]
rplP (TYPL_4180): large subunit ribosomal protein L16 [K02878]
rplQ (TYPL_3260): large subunit ribosomal protein L17 [K02879]
rplR (TYPL_4090): large subunit ribosomal protein L18 [K02881]
rplT (TYPL_2010): large subunit ribosomal protein L20 [K02887]
rplU (TYPL_2760): large subunit ribosomal protein L21 [K02888]
rplV (TYPL_4200): large subunit ribosomal protein L22 [K02890]
TYPL_4230: large subunit ribosomal protein L23 [K02892]
rplX (TYPL_4140): large subunit ribosomal protein L24 [K02895]
rpmA (TYPL_2740): large subunit ribosomal protein L27 [K02899]
rpmB (TYPL_1570): large subunit ribosomal protein L28 [K02902]
TYPL_4170: large subunit ribosomal protein L29 [K02904]
TYPL_4250: large subunit ribosomal protein L3 [K02906]
rpmE (TYPL_0380): large subunit ribosomal protein L31 [K02909]
rpmF (TYPL_2090): large subunit ribosomal protein L32 [K02911]
rpmG (TYPL_2480): large subunit ribosomal protein L33 [K02913]
rpmG1 (TYPL_4760): large subunit ribosomal protein L33 [K02913]
rpmH (TYPL_5300): large subunit ribosomal protein L34 [K02914]
rpmI (TYPL_2000): large subunit ribosomal protein L35 [K02916]
rplD (TYPL_4240): large subunit ribosomal protein L4 [K02926]
rplE (TYPL_4130): large subunit ribosomal protein L5 [K02931]
rplL (TYPL_4700): large subunit ribosomal protein L7/L12 [K02935]
rpsK (TYPL_3280): small subunit ribosomal protein S11 [K02948]
rpsL (TYPL_4060): small subunit ribosomal protein S12 [K02950]
rpsM (TYPL_3290): small subunit ribosomal protein S13 [K02952]
TYPL_4120: small subunit ribosomal protein S14 [K02954]
rpsO (TYPL_3430): small subunit ribosomal protein S15 [K02956]
rpsP (TYPL_1370): small subunit ribosomal protein S16 [K02959]
rpsQ (TYPL_4160): small subunit ribosomal protein S17 [K02961]
rpsR (TYPL_0610): small subunit ribosomal protein S18 [K02963]
rpsS (TYPL_4210): small subunit ribosomal protein S19 [K02965]
rpsB (TYPL_3550): small subunit ribosomal protein S2 [K02967]
rpsC (TYPL_4190): small subunit ribosomal protein S3 [K02982]
rpsD (TYPL_1010): small subunit ribosomal protein S4 [K02986]
rpsE (TYPL_4080): small subunit ribosomal protein S5 [K02988]
TYPL_0590: small subunit ribosomal protein S6 [K02990]
rpsG (TYPL_4050): small subunit ribosomal protein S7 [K02992]
rpsH (TYPL_4110): small subunit ribosomal protein S8 [K02994]
rpsI (TYPL_1530): small subunit ribosomal protein S9 [K02996]
